Organism: Colius striatus. Proteins placed by automatic annotation (unreviewed entries).

Sub-pathway: acetoacetate and fumarate from L-phenylalanine
Step 1 of 6: phenylalanine 4-monooxygenase (EC 1.14.16.1). Genes: N325_06729 (A0A091JZM2)
  (6R)-L-erythro-5,6,7,8-tetrahydrobiopterin + L-phenylalanine + O2 = (4aS,6R)-4a-hydroxy-L-erythro-5,6,7,8-tetrahydrobiopterin + L-tyrosine [RHEA:20273]
Step 2 of 6: tyrosine transaminase (EC 2.6.1.5); aromatic-amino-acid transaminase (EC 2.6.1.57). Genes: N325_10475 (A0A091JWD8)
  L-tyrosine + 2-oxoglutarate = 3-(4-hydroxyphenyl)pyruvate + L-glutamate [RHEA:15093]
Step 5 of 6: maleylacetoacetate isomerase (EC 5.2.1.2); glutathione transferase (EC 2.5.1.18). Genes: N325_05282 (A0A091JSM3)
  4-maleylacetoacetate = 4-fumarylacetoacetate [RHEA:14817]
  RX + glutathione = an S-substituted glutathione + a halide anion + H(+) [RHEA:16437]

Not placed at a step:
Other members. Genes: N325_08187 (A0A091KTU3)

Pathway: L-phenylalanine degradation (amino-acid degradation) in Colius striatus.
